Organism: Pusillimonas minor. Proteins placed by automatic annotation (unreviewed entries).

Other members. Genes: GTU67_14860 (A0A842HU63), GTU67_12535 (A0A842HVB8)

Pathway: 3-chlorocatechol degradation (aromatic compound metabolism) in Pusillimonas minor.
